ecModel_batch_curated (Yeast-Species-GEMs, ec_Kluyveromyces_lactis_GEM): Cysteine and methionine metabolism
Organism: Kluyveromyces lactis
69 reactions and 37 genes.

1. 2-oxo-4-methyl-3-carboxypentanoate decarboxylation (r_0029), EC 2.6.1.42
   (2S)-2-isopropyl-3-oxosuccinate + H+ => 4-methyl-2-oxopentanoate + carbon dioxide  (cytoplasm)
   Genes: BAT2

2. leucine transaminase (reversible) (r_0699_REV), EC 2.6.1.42
   4-methyl-2-oxopentanoate + L-glutamate => 2-oxoglutarate + L-leucine  (cytoplasm)
   Genes: BAT2

3. isoleucine transaminase (r_0663), EC 2.6.1.42
   2-oxoglutarate + L-isoleucine => (S)-3-methyl-2-oxopentanoate + L-glutamate  (cytoplasm)
   Genes: BAT2

4. isoleucine transaminase (reversible) (r_0663_REV), EC 2.6.1.42
   (S)-3-methyl-2-oxopentanoate + L-glutamate => 2-oxoglutarate + L-isoleucine  (cytoplasm)
   Genes: BAT2

5. L-erythro-4-hydroxyglutamate:2-oxoglutarate aminotransferase (r_0681), EC 2.6.1.1
   2-oxoglutarate + erythro-4-hydroxy-L-glutamic acid => 4-hydroxy-2-oxoglutarate + L-glutamate  (cytoplasm)
   Genes: AAT2

6. 2-aminoadipate transaminase (r_0018), EC 2.6.1.39, 2.6.1.57, 2.6.1.7
   2-oxoadipic acid + L-glutamate => 2-oxoglutarate + L-2-aminoadipate  (cytoplasm)
   Genes: KLLA0_E00969g or ARO8 or BNA3

7. leucine transaminase (r_0699), EC 2.6.1.42
   2-oxoglutarate + L-leucine => 4-methyl-2-oxopentanoate + L-glutamate  (cytoplasm)
   Genes: BAT2

8. gamma-glutamylcysteine synthetase (r_0460), EC 6.3.2.2
   ATP + L-cysteine + L-glutamate => ADP + H+ + L-gamma-glutamyl-L-cysteine + phosphate  (cytoplasm)
   Genes: GSH1

9. glutathione synthetase (No1) (r_0485No1)
   ATP + L-gamma-glutamyl-L-cysteine + L-glycine + 2.1368e-05 prot_Q6CKW7 => ADP + glutathione + H+ + phosphate  (cytoplasm)
   Genes: GSH2

10. tyrosine transaminase (r_1063), EC 2.6.1.39, 2.6.1.57
   3-(4-hydroxyphenyl)pyruvate + L-glutamate => 2-oxoglutarate + L-tyrosine  (cytoplasm)
   Genes: ARO8

11. phenylalanine transaminase (r_0851), EC 2.6.1.39, 2.6.1.57
   2-oxoglutarate + L-phenylalanine => keto-phenylpyruvate + L-glutamate  (cytoplasm)
   Genes: ARO8

12. phenylalanine transaminase (reversible) (r_0851_REV), EC 2.6.1.39, 2.6.1.57
   keto-phenylpyruvate + L-glutamate => 2-oxoglutarate + L-phenylalanine  (cytoplasm)
   Genes: ARO8

13. tryptophan transaminase (r_1056), EC 2.6.1.39, 2.6.1.57
   2-oxoglutarate + L-tryptophan => indole-3-pyruvate + L-glutamate  (cytoplasm)
   Genes: ARO8

14. valine transaminase (reversible) (r_1087_REV), EC 2.6.1.42
   3-methyl-2-oxobutanoate + L-glutamate => 2-oxoglutarate + L-valine  (cytoplasm)
   Genes: BAT2

15. valine transaminase (r_1087), EC 2.6.1.42
   2-oxoglutarate + L-valine => 3-methyl-2-oxobutanoate + L-glutamate  (cytoplasm)
   Genes: BAT2

16. aspartate transaminase (reversible) (arm) (arm_r_0216_REV)
   L-glutamate + oxaloacetate => pmet_r_0216_REV  (cytoplasm)
   Genes: AAT2 or AAT1

17. aspartate transaminase (reversible) (No1) (r_0216_REVNo1)
   4.8393e-07 prot_Q6CJL3 + pmet_r_0216_REV => 2-oxoglutarate + L-aspartate  (cytoplasm)
   Genes: AAT2

18. 2-aminoadipate transaminase (reversible) (r_0018_REV), EC 2.6.1.39, 2.6.1.57, 2.6.1.7
   2-oxoglutarate + L-2-aminoadipate => 2-oxoadipic acid + L-glutamate  (cytoplasm)
   Genes: KLLA0_E00969g or ARO8 or BNA3

19. tyrosine transaminase (reversible) (r_1063_REV), EC 2.6.1.39, 2.6.1.57
   2-oxoglutarate + L-tyrosine => 3-(4-hydroxyphenyl)pyruvate + L-glutamate  (cytoplasm)
   Genes: ARO8

20. aspartate transaminase (arm) (arm_r_0216)
   2-oxoglutarate + L-aspartate => pmet_r_0216  (cytoplasm)
   Genes: AAT2 or AAT1

21. aspartate transaminase (No1) (r_0216No1)
   pmet_r_0216 + 8.6266e-07 prot_Q6CJL3 => L-glutamate + oxaloacetate  (cytoplasm)
   Genes: AAT2

22. malate dehydrogenase, cytoplasmic (reversible) (r_0714_REV), EC 1.1.1.37
   H+ + NADH + oxaloacetate => (S)-malate + NAD  (cytoplasm)
   Genes: MDH2

23. malate dehydrogenase, cytoplasmic (r_0714), EC 1.1.1.37
   (S)-malate + NAD => H+ + NADH + oxaloacetate  (cytoplasm)
   Genes: MDH2

24. aspartate transaminase (No2) (r_0216No2)
   pmet_r_0216 + 8.6266e-07 prot_Q6CK45 => L-glutamate + oxaloacetate  (cytoplasm)
   Genes: AAT1

25. aspartate kinase (No1) (r_0215No1)
   ATP + L-aspartate + 1.2237e-06 prot_Q6CID1 => 4-phospho-L-aspartate + ADP  (cytoplasm)
   Genes: HOM3

26. aspartate-semialdehyde dehydrogenase (r_0219), EC 1.2.1.11
   4-phospho-L-aspartate + H+ + NADPH => L-aspartate 4-semialdehyde + NADP(+) + phosphate  (cytoplasm)
   Genes: HOM2

27. homoserine dehydrogenase (NADH) (No1) (r_0546No1)
   H+ + L-aspartate 4-semialdehyde + NADH + 1.2302e-05 prot_Q6CWI3 => L-homoserine + NAD  (cytoplasm)
   Genes: HOM6

28. homoserine O-trans-acetylase (r_0549), EC 2.3.1.31
   acetyl-CoA + L-homoserine => coenzyme A + O-acetyl-L-homoserine  (cytoplasm)
   Genes: MET2

29. cystathionine gamma-synthase (r_0311), EC 2.5.1.48
   L-cysteine + O-acetyl-L-homoserine => acetate + H+ + L-cystathionine  (cytoplasm)
   Genes: STR2

30. cystathionine b-lyase (r_0308), EC 4.4.1.8
   H2O + L-cystathionine => ammonium + L-homocysteine + pyruvate  (cytoplasm)
   Genes: STR3

31. 5-methyltetrahydropteroyltriglutamate-homocysteine S-methyltransferase (r_0085), EC 2.1.1.14
   5-methyltetrahydropteroyltri-L-glutamic acid + L-homocysteine => L-methionine + tetrahydropteroyltri-L-glutamic acid  (cytoplasm)
   Genes: MET6

32. methionine adenosyltransferase (No1) (r_0726No1)
   ATP + H2O + L-methionine + 7.21501e-10 prot_Q6CUW4 => diphosphate + phosphate + S-adenosyl-L-methionine  (cytoplasm)
   Genes: KLLA0_C01782g

33. homocysteine S-methyltransferase (r_0544), EC 2.1.1.10
   L-homocysteine + S-adenosyl-L-methionine => H+ + L-methionine + S-adenosyl-L-homocysteine  (cytoplasm)
   Genes: MHT1 or SAM4

34. adenosylhomocysteinase (No1) (r_0144No1)
   H2O + S-adenosyl-L-homocysteine + 0.00035162 prot_Q6CYD7 => adenosine + L-homocysteine  (cytoplasm)
   Genes: SAH1

35. methionine synthase (r_0727), EC 2.1.1.14
   5-methyltetrahydrofolate + L-homocysteine => H+ + L-methionine + THF  (cytoplasm)
   Genes: MET6

36. cystathionine beta-synthase (No1) (r_0309No1)
   L-homocysteine + L-serine + 1.292e-05 prot_Q6CKN5 => H2O + L-cystathionine  (cytoplasm)
   Genes: CYS4

37. cystathionine g-lyase (r_0310), EC 4.4.1.1
   H2O + L-cystathionine => 2-oxobutanoate + ammonium + L-cysteine  (cytoplasm)
   Genes: CYS3

38. O-succinylhomoserine lyase (L-cysteine) (r_0815), EC 4.4.1.1
   L-cysteine + O-succinyl-L-homoserine => H+ + L-cystathionine + succinate  (cytoplasm)
   Genes: YLL058W or YML082W or CYS3

39. O-succinylhomoserine lyase (L-cysteine) (reversible) (r_0815_REV), EC 4.4.1.1
   H+ + L-cystathionine + succinate => L-cysteine + O-succinyl-L-homoserine  (cytoplasm)
   Genes: YLL058W or YML082W or CYS3

40. adenosylmethionine decarboxylase (No1) (r_0145No1)
   H+ + S-adenosyl-L-methionine + 0.0001634 prot_Q6CT94 => carbon dioxide + S-adenosylmethioninamine  (cytoplasm)
   Genes: SPE2

41. spermidine synthase (r_1001), EC 2.5.1.16
   putrescine + S-adenosylmethioninamine => 5'-S-methyl-5'-thioadenosine + H+ + spermidine  (cytoplasm)
   Genes: SPE3

42. 5'-methylthioadenosine phosphorylase (No1) (r_0075No1)
   5'-S-methyl-5'-thioadenosine + phosphate + 0.0010684 prot_Q6CJV5 => adenine + S-methyl-5-thio-alpha-D-ribose 1-phosphate  (cytoplasm)
   Genes: MEU1

43. spermine synthase (r_1002), EC 2.5.1.22
   S-adenosylmethioninamine + spermidine => 5'-S-methyl-5'-thioadenosine + H+ + spermine  (cytoplasm)
   Genes: SPE4

44. O-acetylhomoserine (thiol)-lyase (No1) (r_0812No1)
   methanethiol + O-acetyl-L-homoserine + 1.2801e-07 prot_Q92441 => acetate + H+ + L-methionine  (cytoplasm)
   Genes: MET17

45. O-acetylhomoserine (thiol)-lyase (No1) (r_0813No1)
   hydrogen sulfide + O-acetyl-L-homoserine + 2.3148e-05 prot_Q92441 => acetate + H+ + L-homocysteine  (cytoplasm)
   Genes: MET17

46. homoserine dehydrogenase (NADP) (No1) (r_0547No1)
   H+ + L-aspartate 4-semialdehyde + NADPH + 1.2302e-05 prot_Q6CWI3 => L-homoserine + NADP(+)  (cytoplasm)
   Genes: HOM6

47. aspartate transaminase (reversible) (No2) (r_0216_REVNo2)
   4.8393e-07 prot_Q6CK45 + pmet_r_0216_REV => 2-oxoglutarate + L-aspartate  (cytoplasm)
   Genes: AAT1

48. L-serine deaminase (r_0689), EC 4.3.1.17, 4.3.1.19
   L-serine => ammonium + pyruvate  (cytoplasm)
   Genes: CHA1

49. L-threonine deaminase (r_0692), EC 4.3.1.17, 4.3.1.19
   L-threonine => 2-oxobutanoate + ammonium  (cytoplasm)
   Genes: CHA1

50. 2,3-diketo-5-methylthio-1-phosphopentane degradation reaction (No1) (r_0013No1)
   5-(methylsulfanyl)-2,3-dioxopentyl phosphate + 3 H2O + 2.354e-05 prot_Q6CM87 + 2.354e-05 prot_Q6CQT5 => 4-methylthio-2-oxobutanoate + formate + 6 H+ + phosphate  (cytoplasm)
   Genes: UTR4 and ADI1

51. 2-oxo-4-methyl-3-carboxypentanoate decarboxylation (No1) (r_0030No1)
   (2S)-2-isopropyl-3-oxosuccinate [mitochondrion] + H+ [mitochondrion] + 2.2474e-07 prot_Q6CX88 [cytoplasm] => 4-methyl-2-oxopentanoate [mitochondrion] + carbon dioxide [mitochondrion]
   Genes: BAT1

52. leucine transaminase (reversible) (No1) (r_0700_REVNo1)
   4-methyl-2-oxopentanoate [mitochondrion] + L-glutamate [mitochondrion] + 2.584e-07 prot_Q6CX88 [cytoplasm] => 2-oxoglutarate [mitochondrion] + L-leucine [mitochondrion]
   Genes: BAT1

53. isoleucine transaminase (No1) (r_0664No1)
   2-oxoglutarate [mitochondrion] + L-isoleucine [mitochondrion] + 2.584e-07 prot_Q6CX88 [cytoplasm] => (S)-3-methyl-2-oxopentanoate [mitochondrion] + L-glutamate [mitochondrion]
   Genes: BAT1

54. isoleucine transaminase (reversible) (No1) (r_0664_REVNo1)
   (S)-3-methyl-2-oxopentanoate [mitochondrion] + L-glutamate [mitochondrion] + 2.584e-07 prot_Q6CX88 [cytoplasm] => 2-oxoglutarate [mitochondrion] + L-isoleucine [mitochondrion]
   Genes: BAT1

55. L-erythro-4-hydroxyglutamate:2-oxoglutarate aminotransferase (No1) (r_0682No1)
   2-oxoglutarate [mitochondrion] + erythro-4-hydroxy-L-glutamic acid [mitochondrion] + 8.6266e-07 prot_Q6CK45 [cytoplasm] => 4-hydroxy-2-oxoglutarate [mitochondrion] + L-glutamate [mitochondrion]
   Genes: AAT1

56. aspartate transaminase (No1) (r_0217No1)
   L-glutamate [mitochondrion] + oxaloacetate [mitochondrion] + 4.8393e-07 prot_Q6CK45 [cytoplasm] => 2-oxoglutarate [mitochondrion] + L-aspartate [mitochondrion]
   Genes: AAT1

57. leucine transaminase (No1) (r_0700No1)
   2-oxoglutarate [mitochondrion] + L-leucine [mitochondrion] + 3.0933e-07 prot_Q6CX88 [cytoplasm] => 4-methyl-2-oxopentanoate [mitochondrion] + L-glutamate [mitochondrion]
   Genes: BAT1

58. valine transaminase, mitochondiral (reversible) (No1) (r_1088_REVNo1)
   3-methyl-2-oxobutanoate [mitochondrion] + L-glutamate [mitochondrion] + 2.584e-07 prot_Q6CX88 [cytoplasm] => 2-oxoglutarate [mitochondrion] + L-valine [mitochondrion]
   Genes: BAT1

59. valine transaminase, mitochondiral (No1) (r_1088No1)
   2-oxoglutarate [mitochondrion] + L-valine [mitochondrion] + 2.2474e-07 prot_Q6CX88 [cytoplasm] => 3-methyl-2-oxobutanoate [mitochondrion] + L-glutamate [mitochondrion]
   Genes: BAT1

60. cysteine synthase (No1) (r_0312No1)
   hydrogen sulfide + O-acetyl-L-serine + 1.1973e-06 prot_Q92441 => acetate + H+ + L-cysteine  (cytoplasm)
   Genes: MET17

61. purine-nucleoside phosphorylase (No1) (r_0943No1)
   nicotinamide ribose + phosphate + 4.9603e-06 prot_Q6CJV5 + 4.9603e-06 prot_Q6CSZ6 + 4.9603e-06 prot_Q6CU92 => alpha-D-ribose 1-phosphate(2-) + H+ + nicotinamide  (cytoplasm)
   Genes: URH1 and MEU1 and PNP1

62. aspartate transaminase (r_0218), EC 2.6.1.1
   2-oxoglutarate + L-aspartate => L-glutamate + oxaloacetate  (peroxisome)
   Genes: AAT2

63. tyrosine transaminase (r_1065), EC 2.6.1.1
   3-(4-hydroxyphenyl)pyruvate + L-glutamate => 2-oxoglutarate + L-tyrosine  (peroxisome)
   Genes: AAT2

64. L-erythro-4-hydroxyglutamate:2-oxoglutarate aminotransferase (r_0683), EC 2.6.1.1
   2-oxoglutarate + erythro-4-hydroxy-L-glutamic acid => 4-hydroxy-2-oxoglutarate + L-glutamate  (peroxisome)
   Genes: AAT2

65. aspartate transaminase (reversible) (r_0218_REV), EC 2.6.1.1
   L-glutamate + oxaloacetate => 2-oxoglutarate + L-aspartate  (peroxisome)
   Genes: AAT2

66. malate dehydrogenase, peroxisomal (reversible) (No1) (r_0715_REVNo1)
   H+ [peroxisome] + NADH [peroxisome] + oxaloacetate [peroxisome] + 3.2413e-08 prot_Q6CJP3 [cytoplasm] => (S)-malate [peroxisome] + NAD [peroxisome]
   Genes: MDH3

67. malate dehydrogenase, peroxisomal (No1) (r_0715No1)
   (S)-malate [peroxisome] + NAD [peroxisome] + 1.5432e-05 prot_Q6CJP3 [cytoplasm] => H+ [peroxisome] + NADH [peroxisome] + oxaloacetate [peroxisome]
   Genes: MDH3

68. malate dehydrogenase (No1) (r_0713No1)
   (S)-malate [mitochondrion] + NAD [mitochondrion] + 1.5432e-05 prot_Q6CIK3 [cytoplasm] => H+ [mitochondrion] + NADH [mitochondrion] + oxaloacetate [mitochondrion]
   Genes: MDH1

69. malate dehydrogenase (reversible) (No1) (r_0713_REVNo1)
   H+ [mitochondrion] + NADH [mitochondrion] + oxaloacetate [mitochondrion] + 3.2413e-08 prot_Q6CIK3 [cytoplasm] => (S)-malate [mitochondrion] + NAD [mitochondrion]
   Genes: MDH1